2-oxoglutarate decarboxylation to succinyl-CoA

Organism: Oryza meridionalis
Source: OmeridionalisCyc enzyme list, placed on PMN pathways by enzyme name (computationally predicted pathway/genome database)

Reactions in order:
1. 2-oxoglutarate + a [2-oxoglutarate dehydrogenase E2 protein] N6-lipoyl-L-lysine + H+ => a [2-oxoglutarate dehydrogenase E2 protein] N6-S-succinyldihydrolipoyl-L-lysine + CO2 (EC 1.2.4.2; 2OXOGLUTDECARB-RXN)
   enzyme: 2-oxoglutarate decarboxylase, encoded by OMERI09G08000
   follows step 3
2. coenzyme A + a [2-oxoglutarate dehydrogenase E2 protein] N6-S-succinyldihydrolipoyl-L-lysine => succinyl-CoA + a [2-oxoglutarate dehydrogenase E2 protein] N6-dihydrolipoyl-L-lysine (EC 2.3.1.61; RXN0-1147)
   enzyme: dihydrolipoyltranssuccinylase, encoded by OMERI02G18300, OMERI03G16950
3. a [2-oxoglutarate dehydrogenase E2 protein] N6-dihydrolipoyl-L-lysine + NAD+ => a [2-oxoglutarate dehydrogenase E2 protein] N6-lipoyl-L-lysine + NADH + H+ (EC 1.8.1.4; RXN-7716)
   no enzyme is linked to this step in the database

Genes (3): OMERI09G08000, OMERI02G18300, OMERI03G16950

Identifier: PWY-5084
Synonyms: 2-oxoglutarate dehydrogenase complex; 2-ketoglutarate dehydrogenase complex; 2-oxoglutarate dehydrogenase system; 2-ketoglutarate dehydrogenase system; α-ketoglutarate dehydrogenase system
Pathway class: Respiration
Evidence in the reference record: experimental

Summary (from the reference record of this pathway):
General Information: 2-oxo acid dehydrogenase complexes convert 2-oxo acids to the corresponding acyl-CoA derivatives and produce NADH and CO2 in an irreversible reaction. Five members of this family are known at present, including the pyruvate decarboxylase complex (PDHC, see pyruvate decarboxylation to acetyl CoA), the α-ketoglutarate dehydrogenase complex (OGDHC; this pathway) and the glycine decarboxylase complex (GDHC; see photorespiration). They all function at strategic points in (usually aerobic) catabolic pathways and are subject to stringent control [PMID 9655933]. With the exception of GDHC, the 2-oxo acid dehydrogenase complexes share a common structure. They consist of three main components, namely a 2-oxo acid dehydrogenase (E1), a dihydrolipoamide acyltransferase (E2), and dihydrolipoamide dehydrogenase (E3). In mitochondria, the E1 component is a heterodimer composed of two subunits. E1, which contains a thiamin diphosphate cofactor, catalyzes the binding of the 2-oxo acid to the lipoyl group of E2, which then transfers an acyl group (the nature of the acyl group depends on the particular enzyme) to coenzyme A, forming an acyl-CoA, while reducing the lipoyl group to dihydrolipoyl. E3 then transfers the protons to NAD+, forming NADH and restoring the dihydrolipoyllysine group back to lipoyllysine. The pathway illustrated here presents the reactions catalyzed by the α-ketoglutarate dehydrogenase complex, a key enzyme of the TCA cycle II (plants and fungi). These reactions are summarized by the general reaction 2-oxoglutarate + coenzyme A + NAD+ → succinyl-CoA + CO2 + NADH.
